Organism: Rouxiella badensis. Proteins placed by automatic annotation (unreviewed entries).

Sub-pathway: 2-hydroxy-3-oxobutyl phosphate from D-ribulose 5-phosphate
Step 1 of 1: 3,4-dihydroxy-2-butanone-4-phosphate synthase (EC 4.1.99.12). Genes: ribB (BS640_18495, A0A1X0WB61)
  D-ribulose 5-phosphate = (2S)-2-hydroxy-3-oxobutyl phosphate + formate + H(+) [RHEA:18457]

Sub-pathway: 5-amino-6-(D-ribitylamino)uracil from GTP
Step 1 of 4: GTP cyclohydrolase II (EC 3.5.4.25). Genes: ribA (BS640_21520, A0A1X0W9C7)
  GTP + 4 H2O = 2,5-diamino-6-hydroxy-4-(5-phosphoribosylamino)-pyrimidine + formate + 2 phosphate + 3 H(+) [RHEA:23704]
Step 2 of 4: diaminohydroxyphosphoribosylaminopyrimidine deaminase (EC 3.5.4.26); 5-amino-6-(5-phosphoribosylamino)uracil reductase (EC 1.1.1.193). Genes: BS640_03930 (A0A1X0WJE4)
  2,5-diamino-6-hydroxy-4-(5-phosphoribosylamino)-pyrimidine + H2O + H(+) = 5-amino-6-(5-phospho-D-ribosylamino)uracil + NH4(+) [RHEA:21868]
  5-amino-6-(5-phospho-D-ribitylamino)uracil + NADP(+) = 5-amino-6-(5-phospho-D-ribosylamino)uracil + NADPH + H(+) [RHEA:17845]

Sub-pathway: riboflavin from 2-hydroxy-3-oxobutyl phosphate and 5-amino-6-(D-ribitylamino)uracil
Step 1 of 2: 6,7-dimethyl-8-ribityllumazine synthase (EC 2.5.1.78). Genes: BS640_03365 (A0A1X0WJ39), ribH (BS640_03925, A0A1X0WJC8)
  (2S)-2-hydroxy-3-oxobutyl phosphate + 5-amino-6-(D-ribitylamino)uracil = 6,7-dimethyl-8-(1-D-ribityl)lumazine + phosphate + 2 H2O + H(+) [RHEA:26152]
Step 2 of 2: riboflavin synthase (EC 2.5.1.9). Genes: BS640_12440 (A0A1X0WEP3)
  2 6,7-dimethyl-8-(1-D-ribityl)lumazine + H(+) = 5-amino-6-(D-ribitylamino)uracil + riboflavin [RHEA:20772]

Pathway: riboflavin biosynthesis (cofactor biosynthesis) in Rouxiella badensis.
